Organism: Coffea canephora
Source: MapMan bin assignment (PLAZA 5.0)

ER (ERQC) machinery (28):
Cc02_g34920, Cc00_g05940, Cc11_g14840, Cc00_g21920, Cc04_g03440, Cc09_g03930, Cc00_g15850, Cc04_g13530, Cc08_g07620, Cc02_g11720, Cc08_g06110, Cc03_g04650, Cc07_g20440, Cc01_g21260, Cc05_g00190, Cc06_g01080, Cc09_g01790, Cc00_g06440, Cc05_g03490, Cc04_g05030, Cc06_g03820, Cc00_g08430, Cc05_g01640, Cc02_g22690, Cc02_g22700,
Cc10_g09910, Cc04_g05660, Cc10_g10650

Ribosome-associated chaperone activities (11):
Cc00_g05120, Cc00_g07590, Cc02_g00740, Cc02_g36120, Cc06_g08910, Cc06_g21380, Cc06_g21390, Cc06_g21400, Cc07_g11350, Cc10_g10810, Cc10_g10820

Mitochondrial Hsp70 chaperone system (5):
Cc02_g20600, Cc02_g27440, Cc05_g14280, Cc07_g07860, Cc10_g15410

Plastidial Hsp70 chaperone system (6):
Cc02_g21370, Cc02_g23260, Cc01_g05820, Cc04_g04480, Cc04_g06000, Cc10_g11150

Cytosolic Hsp70 chaperone system (24):
Cc00_g15100, Cc01_g07750, Cc01_g12670, Cc01_g12720, Cc01_g13210, Cc01_g14550, Cc02_g08040, Cc02_g09310, Cc02_g13840, Cc02_g24820, Cc03_g03680, Cc04_g05250, Cc04_g15790, Cc05_g07720, Cc06_g01020, Cc06_g01290, Cc06_g02380, Cc06_g14710, Cc08_g08320, Cc08_g14000, Cc09_g08670, Cc10_g00030, Cc10_g10340, Cc10_g13220

Hsp90 chaperone system (10):
Cc08_g15170 Cc00_g08170 Cc05_g02280 Cc10_g01540 Cc02_g02210 Cc10_g06340 Cc01_g20740 Cc05_g15320 Cc11_g11420 Cc02_g02350

Hsp60 chaperone system (12):
Cc04_g02750, Cc02_g25610, Cc06_g12530, Cc01_g00200, Cc06_g19940, Cc01_g17440, Cc11_g11280, Cc11_g08510, Cc03_g07040, Cc09_g06020, Cc01_g10720, Cc04_g01900

SmallHsp holdase chaperone activities (18):
Cc01_g12750, Cc01_g13580, Cc02_g00910, Cc02_g04250, Cc02_g07120, Cc02_g07130, Cc02_g07140, Cc02_g07150, Cc02_g23670, Cc04_g00900, Cc04_g04290, Cc05_g13150, Cc06_g01960, Cc07_g13330, Cc08_g11130, Cc08_g12550, Cc08_g12570, Cc09_g01840

MapMan bin: Protein homeostasis > protein quality control
Identifier: 19.1
Parent bin: Protein homeostasis
Child terms with annotated genes: Protein homeostasis > protein quality control > ER Quality Control (ERQC) machinery (28); Protein homeostasis > protein quality control > ribosome-associated chaperone activities (11); Protein homeostasis > protein quality control > mitochondrial Hsp70 chaperone system (5); Protein homeostasis > protein quality control > plastidial Hsp70 chaperone system (6); Protein homeostasis > protein quality control > cytosolic  Hsp70 chaperone system (24); Protein homeostasis > protein quality control > Hsp90 chaperone system (10); Protein homeostasis > protein quality control > Hsp60 chaperone system (12); Protein homeostasis > protein quality control > smallHsp holdase chaperone activities (18)
